Organism: Chenopodium quinoa
Source: MapMan bin assignment (PLAZA 5.0)

Genes assigned to this bin (3):
- AUR62004855
- AUR62040938
- LOC110689436

MapMan bin: Photosynthesis > CAM/C4 photosynthesis > phosphoenolpyruvate (PEP) carboxylase activity > PEP carboxylase regulatory kinase (PPCK)
Identifier: 1.4.1.2
Parent bin: Photosynthesis > CAM/C4 photosynthesis > phosphoenolpyruvate (PEP) carboxylase activity
